L-histidine biosynthesis in Fusarium vanettenii 77-13-4

Class: Amino-acid biosynthesis. Proteins placed by automatic annotation (unreviewed entries).

Sub-pathway: L-histidine from 5-phospho-alpha-D-ribose 1-diphosphate
Step 1 of 9: ATP phosphoribosyltransferase (EC 2.4.2.17). Genes: NECHADRAFT_65366 (C7YJX1)
  1-(5-phospho-beta-D-ribosyl)-ATP + diphosphate = 5-phospho-alpha-D-ribose 1-diphosphate + ATP [RHEA:18473]
Step 3 of 9: phosphoribosyl-AMP cyclohydrolase (EC 3.5.4.19); phosphoribosyl-ATP diphosphatase (EC 3.6.1.31); histidinol dehydrogenase (EC 1.1.1.23). Genes: NECHADRAFT_31247 (C7YID0)
  1-(5-phospho-beta-D-ribosyl)-5'-AMP + H2O = 1-(5-phospho-beta-D-ribosyl)-5-[(5-phospho-beta-D-ribosylamino)methylideneamino]imidazole-4-carboxamide [RHEA:20049]
  1-(5-phospho-beta-D-ribosyl)-ATP + H2O = 1-(5-phospho-beta-D-ribosyl)-5'-AMP + diphosphate + H(+) [RHEA:22828]
  L-histidinol + 2 NAD(+) + H2O = L-histidine + 2 NADH + 3 H(+) [RHEA:20641]
Step 4 of 9: 1-(5-phosphoribosyl)-5-[(5-phosphoribosylamino)methylideneamino]imidazole-4-carboxamide isomerase (EC 5.3.1.16). Genes: NECHADRAFT_68561 (C7YQZ0)
  1-(5-phospho-beta-D-ribosyl)-5-[(5-phospho-beta-D-ribosylamino)methylideneamino]imidazole-4-carboxamide = 5-[(5-phospho-1-deoxy-D-ribulos-1-ylimino)methylamino]-1-(5-phospho-beta-D-ribosyl)imidazole-4-carboxamide [RHEA:15469]
Step 5 of 9: imidazole glycerol-phosphate synthase (EC 4.3.2.10); glutaminase (EC 3.5.1.2). Genes: NECHADRAFT_41455 (C7YRY8)
  5-[(5-phospho-1-deoxy-D-ribulos-1-ylimino)methylamino]-1-(5-phospho-beta-D-ribosyl)imidazole-4-carboxamide + L-glutamine = D-erythro-1-(imidazol-4-yl)glycerol 3-phosphate + 5-amino-1-(5-phospho-beta-D-ribosyl)imidazole-4-carboxamide + L-glutamate + H(+) [RHEA:24793]
  L-glutamine + H2O = L-glutamate + NH4(+) [RHEA:15889]
Step 6 of 9: imidazoleglycerol-phosphate dehydratase (EC 4.2.1.19). Genes: NECHADRAFT_48539 (C7YUB2)
  D-erythro-1-(imidazol-4-yl)glycerol 3-phosphate = 3-(imidazol-4-yl)-2-oxopropyl phosphate + H2O [RHEA:11040]
Step 8 of 9: histidinol-phosphatase (EC 3.1.3.15). Genes: NECHADRAFT_47112 (C7YYF4)
  L-histidinol phosphate + H2O = L-histidinol + phosphate [RHEA:14465]
Step 9 of 9: histidinol dehydrogenase (EC 1.1.1.23). Genes: NECHADRAFT_94798 (C7ZNF3)
  L-histidinol + 2 NAD(+) + H2O = L-histidine + 2 NADH + 3 H(+) [RHEA:20641]
